A KEGG organism pathway
Organism: Ignavigranum ruoffiae (Prokaryotes > Bacteria > Bacilli > Ignavigranum)
Derived from the reference map by orthology, which does not show that the pathway is active here.
Only part of this genome's gene assignments is listed here.

## Reactions
D-Glucose 1-phosphate => UDP-glucose. UTP + D-Glucose 1-phosphate <=> Diphosphate + UDP-glucose (R00289, EC 2.7.7.9). Catalysed by UTP--glucose-1-phosphate uridylyltransferase: galU (M0R79_04185), galU (M0R79_06170).
D-Mannonate <=> 2-Dehydro-3-deoxy-D-gluconate. D-Mannonate <=> 2-Dehydro-3-deoxy-D-gluconate + H2O (R05606, EC 4.2.1.8). Catalysed by mannonate dehydratase: uxuA (M0R79_04340).
D-Ribulose 5-phosphate <=> D-Xylulose 5-phosphate (R01529, EC 5.1.3.1). Catalysed by ribulose-phosphate 3-epimerase: rpe (M0R79_07135).

The pathway described above: Pentose and glucuronate interconversions - Ignavigranum ruoffiae
KEGG pathway iru00040
Class: Metabolism > Carbohydrate metabolism
